Lysine biosynthesis in Vibrio splendidus
Subsystem of Vibrio_splendidus_S52_bc47_testmultiplegenomes (TheMEMOLab/SalmonMicrobialGenomeAtlas_SMGA), a genome-scale metabolic model of Vibrio splendidus. It holds 12 reactions and 8 genes.
The model file names no subsystems; reactions are grouped by the subsystem or pathway that their identifiers have in BiGG, VMH, KEGG or MetaCyc, so a group may be only a fragment of its pathway.

1. R04336, EC 3.5.99.-
   l2a6o -> H2O + H+ + 2,3,4,5-Tetrahydrodipicolinate  (cytosol)
   Genes: unknown gene

2. 2 3 4 5 Tetrahydrodipicolinate NADP plus oxidoreductase, EC 1.3.1.26
   NADP+ + 2,3,4,5-Tetrahydrodipicolinate <-> H+ + NADPH + 2,3-Dihydrodipicolinate  (cytosol)
   Genes: Vibrio_splendidus_S52_bc47__testmultiplegenomes.RAST.CDS.570

3. 2 3 4 5 tetrahydrodipicolinate NAD plus 4 oxidoreductase, EC 1.17.1.8
   H2O + NAD+ + 2,3,4,5-Tetrahydrodipicolinate <-> H+ + NADH + 2,3-Dihydrodipicolinate  (cytosol)
   Genes: Vibrio_splendidus_S52_bc47__testmultiplegenomes.RAST.CDS.570

4. 2 3 4 5 tetrahydrodipicolinate NADP plus 4 oxidoreductase
   H2O + NADP+ + 2,3,4,5-Tetrahydrodipicolinate <-> H+ + NADPH + 2,3-Dihydrodipicolinate  (cytosol)
   Genes: Vibrio_splendidus_S52_bc47__testmultiplegenomes.RAST.CDS.570

5. L aspartate 4 semialdehyde hydro lyase adding pyruvate and cyclizing 2S 4S 4 hydroxy 2 3 4 5 tetrahydrodipicolinate forming, EC 4.3.3.7
   Pyruvate + L-Aspartate 4-semialdehyde <-> H2O + H+ + 2,3-Dihydrodipicolinate  (cytosol)
   Genes: Vibrio_splendidus_S52_bc47__testmultiplegenomes.RAST.CDS.1840

6. Succinyl CoA 2 3 4 5 tetrahydropyridine 2 6 dicarboxylate N succinyltransferase, EC 2.3.1.117
   H2O + Succinyl-CoA + 2,3,4,5-Tetrahydrodipicolinate -> CoA + N-Succinyl-2-L-amino-6-oxoheptanedioate  (cytosol)
   Genes: Vibrio_splendidus_S52_bc47__testmultiplegenomes.RAST.CDS.376

7. N Succinyl L 2 6 diaminoheptanedioate 2 oxoglutarate amino transferase, EC 2.6.1.17
   L-Glutamate + N-Succinyl-2-L-amino-6-oxoheptanedioate -> 2-Oxoglutarate + N-Succinyl-LL-2,6-diaminoheptanedioate  (cytosol)
   Genes: unknown gene

8. N Succinyl LL 2 6 diaminoheptanedioate amidohydrolase, EC 3.5.1.18
   H2O + N-Succinyl-LL-2,6-diaminoheptanedioate <-> Succinate + LL-2,6-Diaminoheptanedioate  (cytosol)
   Genes: Vibrio_splendidus_S52_bc47__testmultiplegenomes.RAST.CDS.1844

9. LL 2 6 Diaminoheptanedioate 2 epimerase, EC 5.1.1.7
   LL-2,6-Diaminoheptanedioate <-> 26dap_M  (cytosol)
   Genes: Vibrio_splendidus_S52_bc47__testmultiplegenomes.RAST.CDS.1151

10. meso 2 6 diaminoheptanedioate carboxy lyase L lysine forming, EC 4.1.1.20
   H+ + 26dap_M -> CO2 + L-Lysine  (cytosol)
   Genes: Vibrio_splendidus_S52_bc47__testmultiplegenomes.RAST.CDS.1150

11. UDP N acetylmuramoyl L alanyl D glutamate L meso 2 6 diaminoheptanedioate gamma ligase ADP forming, EC 6.3.2.13
   ATP + 26dap_M + UDP-N-acetylmuramoyl-L-alanyl-D-glutamate -> H+ + ADP + Phosphate + UDP-N-acetylmuramoyl-L-alanyl-D-gamma-glutamyl-meso-2,6-diaminopimelate  (cytosol)
   Genes: Vibrio_splendidus_S52_bc47__testmultiplegenomes.RAST.CDS.584

12. UDP N acetylmuramoyl L alanyl D glutamyl meso 2 6 diaminoheptanedioate D alanyl D alanine ligaseADP forming, EC 6.3.2.10, 6.3.2.15
   ATP + D-Alanyl-D-alanine + UDP-N-acetylmuramoyl-L-alanyl-D-gamma-glutamyl-meso-2,6-diaminopimelate -> H+ + ADP + Phosphate + UDP-N-acetylmuramoyl-L-alanyl-D-glutamyl-meso-2,6-diaminopimeloyl-D-alanyl-D-alanine  (cytosol)
   Genes: Vibrio_splendidus_S52_bc47__testmultiplegenomes.RAST.CDS.583

Genes: Vibrio_splendidus_S52_bc47__testmultiplegenomes.RAST.CDS.1150, Vibrio_splendidus_S52_bc47__testmultiplegenomes.RAST.CDS.1844, Vibrio_splendidus_S52_bc47__testmultiplegenomes.RAST.CDS.1151, Vibrio_splendidus_S52_bc47__testmultiplegenomes.RAST.CDS.584, Vibrio_splendidus_S52_bc47__testmultiplegenomes.RAST.CDS.570, Vibrio_splendidus_S52_bc47__testmultiplegenomes.RAST.CDS.376, Vibrio_splendidus_S52_bc47__testmultiplegenomes.RAST.CDS.583, Vibrio_splendidus_S52_bc47__testmultiplegenomes.RAST.CDS.1840